Pathway: Polyketide sugar unit biosynthesis - Polaribacter cellanae
KEGG pathway pcea00523
Organism: Polaribacter cellanae (Prokaryotes > Bacteria > Bacteroidota > Polaribacter)
Genes are placed on KEGG's reference pathway by orthology. The organism may not use every step.
Only part of this genome's gene assignments is listed here.
Class: Metabolism > Metabolism of terpenoids and polyketides

dTDP-L-Rha biosynthesis, Glc-1P => dTDP-L-Rha (module M00793, complete in this genome)
Step 1: D-Glucose 1-phosphate => dTDP-glucose. dTTP + D-Glucose 1-phosphate <=> Diphosphate + dTDP-glucose (R02328, EC 2.7.7.24). Catalysed by glucose-1-phosphate thymidylyltransferase: rfbA (J3359_11710), J3359_11865, rfbA (J3359_17235).
Step 2: dTDP-glucose => dTDP-4-oxo-6-deoxy-D-glucose. dTDP-glucose <=> dTDP-4-oxo-6-deoxy-D-glucose + H2O (R06513, EC 4.2.1.46). Catalysed by dTDP-glucose 4,6-dehydratase: rfbB (J3359_11705), rfbB (J3359_17230).
Step 3: dTDP-4-oxo-6-deoxy-D-glucose <=> dTDP-4-dehydro-beta-L-rhamnose (R06514, EC 5.1.3.13). Catalysed by dTDP-4-dehydrorhamnose 3,5-epimerase: rfbC (J3359_11715).
Step 4: dTDP-4-dehydro-beta-L-rhamnose => dTDP-L-rhamnose. dTDP-L-rhamnose + NADP+ <=> dTDP-4-dehydro-beta-L-rhamnose + NADPH + H+ (R02777, EC 1.1.1.133). Catalysed by dTDP-4-dehydrorhamnose reductase: J3359_16340.

Modules complete in this genome
dTDP-L-Rha biosynthesis, Glc-1P => dTDP-L-Rha (M00793)
